N(7)-methylguanine-tRNA biosynthesis in Oceanospirillum sediminis

Class: tRNA modification. Proteins placed by automatic annotation (unreviewed entries).

Member: tRNA (guanine(46)-N(7))-methyltransferase (EC 2.1.1.33). Genes: trmB (H4O21_07780, A0A839INJ4)
  guanosine(46) in tRNA + S-adenosyl-L-methionine = N(7)-methylguanosine(46) in tRNA + S-adenosyl-L-homocysteine [RHEA:42708]
